Alanine and Aspartate Metabolism in Marinovum algicola DG 898
Subsystem of EMBL GEMs Marinovum algicola DG 898, a genome-scale metabolic model of Marinovum algicola DG 898. It holds 5 reactions and 10 genes.
The model file names no subsystems; reactions are grouped by the subsystem or pathway that their identifiers have in BiGG, VMH, KEGG or MetaCyc, so a group may be only a fragment of its pathway.

1. Alanine racemase, EC 5.1.1.1
   L-Alanine <-> D-Alanine  (cytosol)
   Genes: alr [WP_048532260_1]

2. L-alanine transaminase, EC 2.6.1.2
   2-Oxoglutarate + L-Alanine <-> L-Glutamate + Pyruvate  (cytosol)
   Genes: WP_048531873.1 or BMW90_RS22770 [WP_048533978_1]

3. Aspartate transaminase, EC 2.6.1.1
   2-Oxoglutarate + L-Aspartate <-> L-Glutamate + Oxaloacetate  (cytosol)
   Genes: WP_048530013.1 or WP_048531164.1 or WP_048531400.1 or WP_048533113.1

4. Asparagine synthase (glutamine-hydrolysing), EC 6.3.5.4
   L-Aspartate + ATP + L-Glutamine + H2O -> AMP + L-Asparagine + L-Glutamate + H+ + Diphosphate  (cytosol)
   Genes: WP_082154518.1

5. L-aspartate oxidase, EC 1.4.3.2
   L-Aspartate + H2O + O2 -> Hydrogen peroxide + Ammonium + Oxaloacetate  (cytosol)
   Genes: WP_048528922.1 or WP_048534121.1